L-histidine degradation into L-glutamate in Streptomyces griseoluteus

Class: Amino-acid degradation. Proteins placed by automatic annotation (unreviewed entries).

Sub-pathway: N-formimidoyl-L-glutamate from L-histidine
Step 1 of 3: histidine ammonia-lyase (EC 4.3.1.3). Genes: hutH (E5082_01980, A0A4Z1DQU7)
  L-histidine = trans-urocanate + NH4(+) [RHEA:21232]
Step 2 of 3: urocanate hydratase (EC 4.2.1.49). Genes: hutU (E5082_14905, A0A4Z1DK15)
  4-imidazolone-5-propanoate = trans-urocanate + H2O [RHEA:13101]
Step 3 of 3: imidazolonepropionase (EC 3.5.2.7). Genes: hutI (E5082_14890, A0A4Z1DIF4)
  4-imidazolone-5-propanoate + H2O = N-formimidoyl-L-glutamate [RHEA:23660]
